Organism: Mycobacterium helveticum. Proteins placed by automatic annotation (unreviewed entries).

Sub-pathway: D-alanine from L-alanine
Step 1 of 1: alanine racemase (EC 5.1.1.1). Genes: FPZ47_06760 (A0A557XY38)
  L-alanine = D-alanine [RHEA:20249]

Pathway: D-alanine biosynthesis (amino-acid biosynthesis) in Mycobacterium helveticum.
